Hydrogen sulfide biosynthesis in Musa acuminata subsp. malaccensis

Class: Sulfur metabolism. Proteins placed by automatic annotation (unreviewed entries).

Sub-pathway: sulfite from sulfate
Step 2 of 3: adenylyl-sulfate kinase (EC 2.7.1.25). Genes: Ma04_g03540 (A0A804IKM4), Ma04_g10990 (A0A804INE7), Ma08_g03190 (A0A804K2D0), Ma10_g09930 (A0A804KUJ4)
  adenosine 5'-phosphosulfate + ATP = 3'-phosphoadenylyl sulfate + ADP + H(+) [RHEA:24152]
